Pathway: Other types of O-glycan biosynthesis - Baudoinia panamericana
KEGG pathway bcom00514
Organism: Baudoinia panamericana (Eukaryotes > Fungi > Ascomycetes > Dothideomycetes)
The steps and any description are KEGG's general ones. This genome's genes are matched to them by orthology.
Only part of this genome's gene assignments is listed here.
Class: Metabolism > Glycan biosynthesis and metabolism

Reactions
* Dolichyl phosphate D-mannose + [Protein]-L-serine <=> Dolichyl phosphate + G13027 (R07620, EC 2.4.1.109). Catalysed by dolichyl-phosphate-mannose-protein mannosyltransferase: BAUCODRAFT_32575, BAUCODRAFT_33932, BAUCODRAFT_36897.
